Fruitfly-GEM: ROS detoxification
Organism: Drosophila melanogaster
10 reactions and 4 genes.

1. superoxide:superoxide oxidoreductase (MAR03960), EC 1.15.1.1
   2 H+ + 2 O2- -> H2O2 + O2  (cytosol)
   Genes: Sodq or Sod2 or Sod1
   Evidence: PMID 17603022, 6240978, 7876265

2. hydrogen-peroxide:hydrogen-peroxide oxidoreductase (MAR03980), EC 1.11.1.6
   2 H2O2 -> 2 H2O + O2  (cytosol)
   Genes: Cat
   Evidence: PMID 12054464, 1657986

3. hydrogen-peroxide:hydrogen-peroxide oxidoreductase (MAR03982), EC 1.11.1.6
   2 H2O2 -> 2 H2O + O2  (mitochondria)
   Genes: Cat
   Evidence: PMID 12054464, 1657986

4. bilirubin-glucuronoside:bilirubin-glucuronoside D-glucuronosyltransferase (MAR04767)
   bilirubin + bilirubin-bisglucuronoside -> 2 bilirubin-monoglucuronoside  (endoplasmic reticulum)

5. hydroxide to hydroxyl radical conversion (MAR06608)
   hydroxide <-> hydroxyl radical  (cytosol)

6. superoxide:superoxide oxidoreductase (MAR08409), EC 1.15.1.1
   2 H+ + 2 O2- -> H2O2 + O2  (extracellular)
   Genes: Sodq

7. superoxide:superoxide oxidoreductase (MAR08410), EC 1.15.1.1
   2 H+ + 2 O2- -> H2O2 + O2  (mitochondria)
   Genes: Sod2

8. superoxide:superoxide oxidoreductase (MAR08413), EC 1.15.1.1
   2 H+ + 2 O2- -> H2O2 + O2  (nucleus)
   Genes: Sod1

9. superoxide:superoxide oxidoreductase (MAR08415), EC 1.15.1.1
   2 H+ + 2 O2- -> H2O2 + O2  (peroxisome)
   Genes: Sod1

10. Catalase (MAR12125)
   2 H2O2 -> 2 H2O + O2  (endoplasmic reticulum)

Genes: Sodq, Sod2, Sod1, Cat